A KEGG organism pathway
Organism: Marilutibacter alkalisoli (Prokaryotes > Bacteria > other Gammaproteobacteria > Marilutibacter)
Derived from the reference map by orthology, which does not show that the pathway is active here.

Reactions
* Glutaryl-CoA => Crotonoyl-CoA. Glutaryl-CoA + Electron-transferring flavoprotein <=> Crotonoyl-CoA + Reduced electron-transferring flavoprotein + CO2 (R02488, EC 1.3.8.6). Catalysed by glutaryl-CoA dehydrogenase: FKV23_08920.
* Crotonoyl-CoA => (S)-3-Hydroxybutanoyl-CoA. (S)-3-Hydroxybutanoyl-CoA <=> Crotonoyl-CoA + H2O (R03026, EC 4.2.1.17). Catalysed by 3-hydroxyacyl-CoA dehydrogenase / enoyl-CoA hydratase / 3-hydroxybutyryl-CoA epimerase: FKV23_10750.
* (S)-3-Hydroxybutanoyl-CoA <=> Acetoacetyl-CoA. (S)-3-Hydroxybutanoyl-CoA + NAD+ <=> Acetoacetyl-CoA + NADH + H+ (R01975, EC 1.1.1.35). Catalysed by 3-hydroxyacyl-CoA dehydrogenase / enoyl-CoA hydratase / 3-hydroxybutyryl-CoA epimerase: FKV23_10750.
* Acetoacetyl-CoA => Acetyl-CoA. 2 Acetyl-CoA <=> CoA + Acetoacetyl-CoA (R00238, EC 2.3.1.9). Catalysed by acetyl-CoA C-acetyltransferase: FKV23_09960, FKV23_15890.
* L-2-Aminoadipate 6-semialdehyde <=> L-2-Aminoadipate (R13037). Catalysed by L-aminoadipate-semialdehyde dehydrogenase: FKV23_10525.
* [Dihydrolipoyllysine-residue succinyltransferase] S-glutaryldihydrolipoyllysine => Glutaryl-CoA. Glutaryl-CoA + Enzyme N6-(dihydrolipoyl)lysine <=> CoA + [Dihydrolipoyllysine-residue succinyltransferase] S-glutaryldihydrolipoyllysine (R02571, EC 2.3.1.61). Catalysed by 2-oxoglutarate dehydrogenase E2 component (dihydrolipoamide succinyltransferase): sucB (FKV23_07370).
* Enzyme N6-(dihydrolipoyl)lysine => Enzyme N6-(lipoyl)lysine. Enzyme N6-(dihydrolipoyl)lysine + NAD+ <=> Enzyme N6-(lipoyl)lysine + NADH + H+ (R07618, EC 1.8.1.4). Catalysed by dihydrolipoyl dehydrogenase: lpdA (FKV23_01985), lpdA (FKV23_07365).

The pathway described above: Lysine degradation - Marilutibacter alkalisoli
KEGG pathway lyj00310
Class: Metabolism > Amino acid metabolism
